Organism: Oryzias melastigma. Proteins placed by automatic annotation (unreviewed entries).

Member: L-serine-phosphatidylethanolamine phosphatidyltransferase (EC 2.7.8.29). Genes: ENSOMEG00000021618.1 (A0A3B3CRS2), ENSOMEG00000012089.1 (A0A3B3DFC7)
  a 1,2-diacyl-sn-glycero-3-phosphoethanolamine + L-serine = a 1,2-diacyl-sn-glycero-3-phospho-L-serine + ethanolamine [RHEA:27606]
Member: L-serine-phosphatidylethanolamine phosphatidyltransferase (EC 2.7.8.29). Genes: ENSOMEG00000005683.1 (A0A3B3BHK8)
  a 1,2-diacyl-sn-glycero-3-phosphoethanolamine + L-serine = a 1,2-diacyl-sn-glycero-3-phospho-L-serine + ethanolamine [RHEA:27606]
  1-(1Z-octadecenyl)-2-(5Z,8Z,11Z,14Z- eicosatetraenoyl)-sn-glycero-3-phosphoethanolamine + L-serine = 1-(1Z-octadecenyl)-2-(5Z,8Z,11Z,14Z-eicosatetraenoyl)-sn-glycero-3-phospho-L-serine + ethanolamine [RHEA:41604]
  1-octadecanoyl-2-(4Z,7Z,10Z,13Z,16Z,19Z-docosahexaenoyl)-sn-glycero-3-phosphoethanolamine + L-serine = 1-octadecanoyl-2-(4Z,7Z,10Z,13Z,16Z,19Z-docosahexaenoyl)-sn-glycero-3-phosphoserine + ethanolamine [RHEA:41492]
  1-(1Z-octadecenyl)-2-(4Z,7Z,10Z,13Z,16Z,19Z-docosahexaenoyl)-sn-glycero-3-phosphoethanolamine + L-serine = 1-(1Z-octadecenyl)-2-(4Z,7Z,10Z,13Z,16Z,19Z-docosahexaenoyl)-sn-glycero-3-phospho-L-serine + ethanolamine [RHEA:41496]
  1-hexadecanoyl-2-(4Z,7Z,10Z,13Z,16Z,19Z-docosahexaenoyl)-sn-glycero-3-phosphoethanolamine + L-serine = 1-hexadecanoyl-2-(4Z,7Z,10Z,13Z,16Z,19Z-docosahexaenoyl)-sn-glycero-3-phosphoserine + ethanolamine [RHEA:41488]
  1-(1Z-octadecenyl)-2-(9Z-octadecenoyl)-sn-glycero-3-phosphoethanolamine + L-serine = 1-(1Z-octadecenyl)-2-(9Z-octadecenoyl)-sn-glycero-3-phospho-L-serine + ethanolamine [RHEA:41600]
  1-octadecanoyl-2-(9Z-octadecenoyl)-sn-glycero-3-phosphoethanolamine + L-serine = 1-octadecanoyl-2-(9Z-octadecenoyl)-sn-glycero-3-phospho-L-serine + ethanolamine [RHEA:40795]
  1-hexadecanoyl-2-(9Z-octadecenoyl)-sn-glycero-3-phosphoethanolamine + L-serine = 1-hexadecanoyl-2-(9Z-octadecenoyl)-sn-glycero-3-phospho-L-serine + ethanolamine [RHEA:41484]
  1-octadecanoyl-2-(5Z,8Z,11Z,14Z)-eicosatetraenoyl-sn-glycero-3-phosphoethanolamine + L-serine = 1-octadecanoyl-2-(5Z,8Z,11Z,14Z)-eicosatetraenoyl-sn-glycero-3-phosphoserine + ethanolamine [RHEA:41500]

Pathway: phosphatidylserine biosynthesis (phospholipid metabolism) in Oryzias melastigma.
